EIF5A hypusination in Candidatus Methanoperedens nitratireducens

Class: Protein modification. Proteins placed by automatic annotation (unreviewed entries).

Member: deoxyhypusine synthase (EC 2.5.1.46). Genes: dys (ANME2D_03154, A0A062V160), dys (MNV_10002, A0A284VHX9)
  [eIF5A protein]-L-lysine + spermidine = [eIF5A protein]-deoxyhypusine + propane-1,3-diamine [RHEA:33299]
